Riboflavin metabolism - Flavobacterium dauae
KEGG pathway fda00740
Organism: Flavobacterium dauae (Prokaryotes > Bacteria > Bacteroidota > Flavobacterium)
Derived from the reference map by orthology, which does not show that the pathway is active here.
Class: Metabolism > Metabolism of cofactors and vitamins

[Riboflavin biosynthesis, plants and bacteria, GTP => riboflavin/FMN/FAD (module M00125, partly present)]
Step 1: GTP => 2,5-Diamino-6-(5-phospho-D-ribosylamino)pyrimidin-4(3H)-one. GTP + 4 H2O <=> Formate + 2,5-Diamino-6-(5-phospho-D-ribosylamino)pyrimidin-4(3H)-one + 2 Orthophosphate (R00425, EC 3.5.4.25). Catalysed by 3,4-dihydroxy 2-butanone 4-phosphate synthase / GTP cyclohydrolase II: ribB (NU10_06615).
Step 2: 2,5-Diamino-6-(5-phospho-D-ribosylamino)pyrimidin-4(3H)-one => 5-Amino-6-(5'-phosphoribosylamino)uracil. 2,5-Diamino-6-(5-phospho-D-ribosylamino)pyrimidin-4(3H)-one + H2O <=> 5-Amino-6-(5'-phosphoribosylamino)uracil + Ammonia (R03459, EC 3.5.4.26). Catalysed by diaminohydroxyphosphoribosylaminopyrimidine deaminase / 5-amino-6-(5-phosphoribosylamino)uracil reductase: ribD (NU10_04275).
Step 3: 5-Amino-6-(5'-phosphoribosylamino)uracil => 5-Amino-6-(5'-phospho-D-ribitylamino)uracil. 5-Amino-6-(5'-phospho-D-ribitylamino)uracil + NADP+ <=> 5-Amino-6-(5'-phosphoribosylamino)uracil + NADPH + H+ (R03458, EC 1.1.1.193). Catalysed by diaminohydroxyphosphoribosylaminopyrimidine deaminase / 5-amino-6-(5-phosphoribosylamino)uracil reductase: ribD.
Step 4: 5-Amino-6-(5'-phospho-D-ribitylamino)uracil => 5-Amino-6-(1-D-ribitylamino)uracil. Reaction R07280. No gene is listed for this step.
Step 5: New starting compound: D-Ribulose 5-phosphate => L-3,4-Dihydroxybutan-2-one 4-phosphate. D-Ribulose 5-phosphate <=> L-3,4-Dihydroxybutan-2-one 4-phosphate + Formate (R07281, EC 4.1.99.12). Catalysed by 3,4-dihydroxy 2-butanone 4-phosphate synthase / GTP cyclohydrolase II: ribB.
Step 6: 5-Amino-6-(1-D-ribitylamino)uracil + L-3,4-Dihydroxybutan-2-one 4-phosphate => 6,7-Dimethyl-8-(D-ribityl)lumazine. 5-Amino-6-(1-D-ribitylamino)uracil + L-3,4-Dihydroxybutan-2-one 4-phosphate <=> 6,7-Dimethyl-8-(D-ribityl)lumazine + 2 H2O + Orthophosphate (R04457, EC 2.5.1.78). Catalysed by 6,7-dimethyl-8-ribityllumazine synthase: ribH (NU10_04465).
Step 7: 6,7-Dimethyl-8-(D-ribityl)lumazine => Riboflavin. 2 6,7-Dimethyl-8-(D-ribityl)lumazine <=> Riboflavin + 5-Amino-6-(1-D-ribitylamino)uracil (R00066, EC 2.5.1.9). Catalysed by riboflavin synthase: NU10_10520.
Step 8: Riboflavin => FMN. ATP + Riboflavin <=> ADP + FMN (R00549, EC 2.7.1.26). Catalysed by riboflavin kinase / FMN adenylyltransferase: NU10_01190.
Step 9: FMN => FAD. ATP + FMN <=> Diphosphate + FAD (R00161, EC 2.7.7.2). Catalysed by riboflavin kinase / FMN adenylyltransferase: NU10_01190.
